Organism: Microbacterium thalassium. Proteins placed by automatic annotation (unreviewed entries).

Member: phosphoenolpyruvate carboxykinase (GTP) (EC 4.1.1.32). Genes: pckG (HD594_001539, A0A7X0FQH4), pckG (HD594_000331, A0A7X0KTG0)
  oxaloacetate + GTP = phosphoenolpyruvate + GDP + CO2 [RHEA:10388]
Member: fructose-bisphosphatase (EC 3.1.3.11). Genes: HD594_002687 (A0A7X0KVS4)
  beta-D-fructose 1,6-bisphosphate + H2O = beta-D-fructose 6-phosphate + phosphate [RHEA:11064]
Member: pyruvate, water dikinase (EC 2.7.9.2). Genes: HD594_001557 (A0A7X0FPK1)
  pyruvate + ATP + H2O = phosphoenolpyruvate + AMP + phosphate + 2 H(+) [RHEA:11364]
Member: glucose-6-phosphate isomerase (EC 5.3.1.9). Genes: pgi (HD594_000354, A0A7X0FN46)
  alpha-D-glucose 6-phosphate = beta-D-fructose 6-phosphate [RHEA:11816]
Member: triose-phosphate isomerase (EC 5.3.1.1). Genes: tpiA (HD594_002057, A0A7X0KV55)
  D-glyceraldehyde 3-phosphate = dihydroxyacetone phosphate [RHEA:18585]
Member: pyruvate carboxylase (EC 6.4.1.1). Genes: HD594_001968 (A0A7X0FQ54)
  hydrogencarbonate + pyruvate + ATP = oxaloacetate + ADP + phosphate + H(+) [RHEA:20844]

Pathway: gluconeogenesis (carbohydrate biosynthesis) in Microbacterium thalassium.
